Phospholipid metabolism in Glaciimonas soli

Class: Lipid metabolism. Proteins placed by automatic annotation (unreviewed entries).

Member: acyl phosphate:glycerol-3-phosphate acyltransferase (EC 2.3.1.275). Genes: plsY (GEV47_14150, A0A843YWE2)
  an acyl phosphate + sn-glycerol 3-phosphate = a 1-acyl-sn-glycero-3-phosphate + phosphate [RHEA:34075]
Member: phosphate acyltransferase (EC 2.3.1.274). Genes: plsX (GEV47_13580, A0A843YQA5)
  a fatty acyl-[ACP] + phosphate = an acyl phosphate + holo-[ACP] [RHEA:42292]
